Protein lipoylation via exogenous pathway in Rhodopirellula islandica

Class: Protein modification. Proteins placed by automatic annotation (unreviewed entries).

Other members. Genes: RISK_003591 (A0A0J1BD45)
